Pathway: Pyrimidine metabolism - Candidatus Fukatsuia symbiotica
KEGG pathway fsm00240
Organism: Candidatus Fukatsuia symbiotica (Prokaryotes > Bacteria > Enterobacteria > Fukatsuia)
Derived from the reference map by orthology, which does not show that the pathway is active here.
Class: Metabolism > Nucleotide metabolism

[De novo pyrimidine biosynthesis, glutamine (+ PRPP) => UMP (module M00051, partly present)]
1) L-Glutamine => Carbamoyl phosphate. 2 ATP + L-Glutamine + HCO3- + H2O <=> 2 ADP + Orthophosphate + L-Glutamate + Carbamoyl phosphate (R00575, EC 6.3.5.5). Catalysed by carbamoyl-phosphate synthase large subunit: carB (CCS41_08465); carbamoyl-phosphate synthase small subunit: CCS41_08460.
2) Carbamoyl phosphate => N-Carbamoyl-L-aspartate. Carbamoyl phosphate + L-Aspartate <=> Orthophosphate + N-Carbamoyl-L-aspartate (R01397, EC 2.1.3.2). Catalysed by aspartate carbamoyltransferase catalytic subunit: pyrB (CCS41_11365).
3) N-Carbamoyl-L-aspartate <=> (S)-Dihydroorotate. (S)-Dihydroorotate + H2O <=> N-Carbamoyl-L-aspartate (R01993, EC 3.5.2.3). Catalysed by dihydroorotase: CCS41_11495.
4) (S)-Dihydroorotate <=> Orotate. (S)-Dihydroorotate + Quinone <=> Orotate + Hydroquinone (R01868, EC 1.3.5.2). Catalysed by dihydroorotate dehydrogenase: CCS41_08580.
5) Orotate + 5-Phospho-alpha-D-ribose 1-diphosphate <=> Orotidine 5'-phosphate. Orotidine 5'-phosphate + Diphosphate <=> Orotate + 5-Phospho-alpha-D-ribose 1-diphosphate (R01870, EC 2.4.2.10). Catalysed by orotate phosphoribosyltransferase: CCS41_01230.
6) Orotidine 5'-phosphate => UMP. Orotidine 5'-phosphate <=> UMP + CO2 (R00965, EC 4.1.1.23). Catalysed by orotidine-5'-phosphate decarboxylase: pyrF (CCS41_07575).

[Pyrimidine deoxyribonucleotide biosynthesis, UDP => dTTP (module M00938, partly present)]
1) UDP => dUDP. dUDP + Thioredoxin disulfide + H2O <=> Thioredoxin + UDP (R02018, EC 1.17.4.1). Catalysed by ribonucleoside-diphosphate reductase beta chain: CCS41_08325.
2) dUDP <=> dUTP. ATP + dUDP <=> ADP + dUTP (R02331, EC 2.7.4.6). Catalysed by nucleoside-diphosphate kinase: CCS41_10425.
3) dUTP => dUMP. dUTP + H2O <=> dUMP + Diphosphate (R02100, EC 3.6.1.23). Catalysed by dUTP diphosphatase: CCS41_03555.
4) dUMP => dTMP. dUMP + 5,10-Methylenetetrahydrofolate <=> Dihydrofolate + dTMP (R02101, EC 2.1.1.45). Catalysed by thymidylate synthase: CCS41_04955.
5) dTMP => dTDP. ATP + dTMP <=> ADP + dTDP (R02094, EC 2.7.4.9). Catalysed by dTMP kinase: CCS41_07910.
6) dTDP <=> dTTP. ATP + dTDP <=> ADP + dTTP (R02093, EC 2.7.4.6). Catalysed by nucleoside-diphosphate kinase: CCS41_10425.

[Deoxyribonucleotide biosynthesis, ADP/GDP/CDP/UDP => dATP/dGTP/dCTP/dUTP (module M00053, partly present)]
1) ADP => dADP. dADP + Thioredoxin disulfide + H2O <=> Thioredoxin + ADP (R02017, EC 1.17.4.1). Catalysed by ribonucleoside-diphosphate reductase beta chain: CCS41_08325.
2) dADP => dATP. ATP + dADP <=> ADP + dATP (R01137, EC 2.7.4.6). Catalysed by nucleoside-diphosphate kinase: CCS41_10425.
3) New starting compound: GDP => dGDP. dGDP + Thioredoxin disulfide + H2O <=> GDP + Thioredoxin (R02019, EC 1.17.4.1). Catalysed by ribonucleoside-diphosphate reductase beta chain: CCS41_08325.
4) dGDP => dGTP. ATP + dGDP <=> ADP + dGTP (R01857, EC 2.7.4.6). Catalysed by nucleoside-diphosphate kinase: CCS41_10425.
5) New starting compound: CDP => dCDP. dCDP + Thioredoxin disulfide + H2O <=> Thioredoxin + CDP (R02024, EC 1.17.4.1). Catalysed by ribonucleoside-diphosphate reductase beta chain: CCS41_08325.
6) dCDP <=> dCTP. ATP + dCDP <=> ADP + dCTP (R02326, EC 2.7.4.6). Catalysed by nucleoside-diphosphate kinase: CCS41_10425.
7) New starting compound: UDP => dUDP. Reaction R02018 (CCS41_08325), as in step 1 of module M00938.
8) dUDP <=> dUTP. Reaction R02331 (CCS41_10425), as in step 2 of module M00938.

[Pyrimidine ribonucleotide biosynthesis, UMP => UDP/UTP,CDP/CTP (module M00052, partly present)]
1) UMP <=> UDP. ATP + UMP <=> ADP + UDP (R00158, EC 2.7.4.22). Catalysed by uridylate kinase: CCS41_12060.
2) UDP <=> UTP. ATP + UDP <=> ADP + UTP (R00156, EC 2.7.4.6). Catalysed by nucleoside-diphosphate kinase: CCS41_10425.
3) UTP => CTP. Reaction R00571 or R00573. No gene is listed for this step.
4) CTP <=> CDP. ATP + CDP <=> ADP + CTP (R00570, EC 2.7.4.6). Catalysed by nucleoside-diphosphate kinase: CCS41_10425.

[Further reactions]
  dUMP => dUDP. ATP + dUMP <=> ADP + dUDP (R02098, EC 2.7.4.9). Catalysed by dTMP kinase: CCS41_07910.
  dUMP => Deoxyuridine. dUMP + H2O <=> Deoxyuridine + Orthophosphate (R02102, EC 3.1.3.89). Catalysed by 5'-deoxynucleotidase: CCS41_13355.
  dTMP => Thymidine. dTMP + H2O <=> Thymidine + Orthophosphate (R01569, EC 3.1.3.89). Catalysed by 5'-deoxynucleotidase: CCS41_13355.
  CMP <=> CDP. ATP + CMP <=> ADP + CDP (R00512, EC 2.7.4.25). Catalysed by CMP/dCMP kinase: CCS41_09050.
  dCMP => Deoxycytidine. dCMP + H2O <=> Deoxycytidine + Orthophosphate (R01664, EC 3.1.3.89). Catalysed by 5'-deoxynucleotidase: CCS41_13355.
  dCMP <=> dCDP. ATP + dCMP <=> ADP + dCDP (R01665, EC 2.7.4.25). Catalysed by CMP/dCMP kinase: CCS41_09050.
  2'-Deoxy-5-hydroxymethylcytidine-5'-diphosphate => 2'-Deoxy-5-hydroxymethylcytidine-5'-triphosphate. 2'-Deoxy-5-hydroxymethylcytidine-5'-diphosphate + ATP <=> 2'-Deoxy-5-hydroxymethylcytidine-5'-triphosphate + ADP (R00139, EC 2.7.4.6). Catalysed by nucleoside-diphosphate kinase: CCS41_10425.
  dCTP => dUTP. dCTP + H2O <=> dUTP + Ammonia (R02325, EC 3.5.4.13). Catalysed by dCTP deaminase: CCS41_04330.
